Histidine metabolism - Caulobacter sp. K31
KEGG pathway cak00340
Organism: Caulobacter sp. K31 (Prokaryotes > Bacteria > Alphaproteobacteria > Caulobacter)
The steps and any description are KEGG's general ones. This genome's genes are matched to them by orthology.
Class: Metabolism > Amino acid metabolism

Histidine degradation, histidine => N-formiminoglutamate => glutamate (module M00045, complete in this genome)
1. L-Histidine => Urocanate. L-Histidine <=> Urocanate + Ammonia (R01168, EC 4.3.1.3). Catalysed by histidine ammonia-lyase: Caul_1297.
2. Urocanate => 4-Imidazolone-5-propanoate. 4-Imidazolone-5-propanoate <=> Urocanate + H2O (R02914, EC 4.2.1.49). Catalysed by urocanate hydratase: Caul_1295.
3. 4-Imidazolone-5-propanoate => N-Formimino-L-glutamate. 4-Imidazolone-5-propanoate + H2O <=> N-Formimino-L-glutamate (R02288, EC 3.5.2.7). Catalysed by imidazolonepropionase: Caul_1298.
4. N-Formimino-L-glutamate => N-Formyl-L-glutamate. N-Formimino-L-glutamate + H2O <=> N-Formyl-L-glutamate + Ammonia (R02286, EC 3.5.3.13). Catalysed by formimidoylglutamate deiminase: Caul_1299.
5. N-Formyl-L-glutamate => L-Glutamate. N-Formyl-L-glutamate + H2O <=> Formate + L-Glutamate (R00525, EC 3.5.1.68). Catalysed by N-formylglutamate deformylase: Caul_1296.

Histidine biosynthesis, PRPP => histidine (module M00026, partly present)
1. 5-Phospho-alpha-D-ribose 1-diphosphate <=> 1-(5-Phospho-D-ribosyl)-ATP. 1-(5-Phospho-D-ribosyl)-ATP + Diphosphate <=> ATP + 5-Phospho-alpha-D-ribose 1-diphosphate (R01071, EC 2.4.2.17). Catalysed by ATP phosphoribosyltransferase: Caul_4679; ATP phosphoribosyltransferase regulatory subunit: Caul_4680.
2. 1-(5-Phospho-D-ribosyl)-ATP => Phosphoribosyl-AMP. 1-(5-Phospho-D-ribosyl)-ATP + H2O <=> Phosphoribosyl-AMP + Diphosphate (R04035, EC 3.6.1.31). Catalysed by phosphoribosyl-ATP pyrophosphohydrolase: Caul_5041.
3. Phosphoribosyl-AMP => 5-(5-Phospho-D-ribosylaminoformimino)-1-(5-phosphoribosyl)-imidazole-4-carboxamide. Phosphoribosyl-AMP + H2O <=> 5-(5-Phospho-D-ribosylaminoformimino)-1-(5-phosphoribosyl)-imidazole-4-carboxamide (R04037, EC 3.5.4.19). Catalysed by phosphoribosyl-AMP cyclohydrolase: Caul_0351.
4. 5-(5-Phospho-D-ribosylaminoformimino)-1-(5-phosphoribosyl)-imidazole-4-carboxamide <=> N-(5'-Phospho-D-1'-ribulosylformimino)-5-amino-1-(5''-phospho-D-ribosyl)-4-imidazolecarboxamide (R04640, EC 5.3.1.16). Catalysed by phosphoribosylformimino-5-aminoimidazole carboxamide ribotide isomerase: Caul_5043.
5. N-(5'-Phospho-D-1'-ribulosylformimino)-5-amino-1-(5''-phospho-D-ribosyl)-4-imidazolecarboxamide => D-erythro-1-(Imidazol-4-yl)glycerol 3-phosphate. N-(5'-Phospho-D-1'-ribulosylformimino)-5-amino-1-(5''-phospho-D-ribosyl)-4-imidazolecarboxamide + L-Glutamine <=> D-erythro-1-(Imidazol-4-yl)glycerol 3-phosphate + 1-(5'-Phosphoribosyl)-5-amino-4-imidazolecarboxamide + L-Glutamate (R04558, EC 4.3.2.10). Catalysed by imidazole glycerol-phosphate synthase subunit HisF: Caul_5042; imidazole glycerol-phosphate synthase subunit HisH: Caul_5044.
6. D-erythro-1-(Imidazol-4-yl)glycerol 3-phosphate => 3-(Imidazol-4-yl)-2-oxopropyl phosphate. D-erythro-1-(Imidazol-4-yl)glycerol 3-phosphate <=> 3-(Imidazol-4-yl)-2-oxopropyl phosphate + H2O (R03457, EC 4.2.1.19). Catalysed by imidazoleglycerol-phosphate dehydratase: Caul_5045.
7. 3-(Imidazol-4-yl)-2-oxopropyl phosphate <=> L-Histidinol phosphate. L-Histidinol phosphate + 2-Oxoglutarate <=> 3-(Imidazol-4-yl)-2-oxopropyl phosphate + L-Glutamate (R03243, EC 2.6.1.9). Catalysed by histidinol-phosphate aminotransferase: Caul_3654, Caul_3228.
8. L-Histidinol phosphate => L-Histidinol. Reaction R03013. No gene is listed for this step.
9. L-Histidinol => L-Histidinal. L-Histidinol + NAD+ <=> L-Histidinal + NADH + H+ (R03012, EC 1.1.1.23). Catalysed by histidinol dehydrogenase: Caul_3588.
10. L-Histidinal => L-Histidine. L-Histidinal + H2O + NAD+ <=> L-Histidine + NADH + H+ (R01163, EC 1.1.1.23). Catalysed by histidinol dehydrogenase: Caul_3588.

Further reactions
* Imidazole-4-acetaldehyde => Imidazole-4-acetate. Imidazole-4-acetaldehyde + NAD+ + H2O <=> Imidazole-4-acetate + NADH + H+ (R04065, EC 1.2.1.3). Catalysed by aldehyde dehydrogenase (NAD+): Caul_5442, Caul_4341, Caul_0443.
* N-Methylhistamine => Methylimidazole acetaldehyde. N-Methylhistamine + H2O + Oxygen <=> Methylimidazole acetaldehyde + Ammonia + Hydrogen peroxide (R04674, EC 1.4.3.4). Catalysed by monoamine oxidase: Caul_0148, Caul_1379.

Modules complete in this genome
* Histidine degradation, histidine => N-formiminoglutamate => glutamate (M00045)
